Pathway: Dioxin degradation - Burkholderia seminalis
KEGG pathway bsem00621
Organism: Burkholderia seminalis (Prokaryotes > Bacteria > Betaproteobacteria > Burkholderia)
The steps and any description are KEGG's general ones. This genome's genes are matched to them by orthology.
Class: Metabolism > Xenobiotics biodegradation and metabolism

Dioxins and dioxin-like compounds, including PCDDs, PCDFs and PCBs, are persistent organic pollutants (POPs) that are resistant to environmental degradation. However, POPs can be degraded by certain microorganisms with acquisition of a novel set of enzymes, such as biphenyl degradation by Paraburkholderia xenovorans LB400 involving four novel enzymes encoded in operon-like structures. DDT, another POP, and carbazol are also known to be degraded in similar pathways.

Reactions:
- 2-Hydroxy-2,4-pentadienoate => 4-Hydroxy-2-oxopentanoate. 2-Hydroxy-2,4-pentadienoate + H2O <=> 4-Hydroxy-2-oxopentanoate (R02601, EC 4.2.1.80). Catalysed by 2-keto-4-pentenoate hydratase: WJ12_26050.
- 4-Hydroxy-2-oxopentanoate => Pyruvate + Acetaldehyde. Acetaldehyde + Pyruvate <=> 4-Hydroxy-2-oxopentanoate (R00750, EC 4.1.3.39). Catalysed by 4-hydroxy 2-oxovalerate aldolase: WJ12_26060.
- Acetaldehyde => Acetyl-CoA. Acetaldehyde + CoA + NAD+ <=> Acetyl-CoA + NADH + H+ (R00228, EC 1.2.1.10). Catalysed by acetaldehyde dehydrogenase: WJ12_26055.
- 2-Hydroxymuconate <=> gamma-Oxalocrotonate (R03966, EC 5.3.2.6). Catalysed by 4-oxalocrotonate tautomerase: WJ12_29250, WJ12_23200, WJ12_24405.
